Riboflavin metabolism in Flavobacterium sp. S1
Subsystem of Flavobacterium_sp_S1_bc01_testmultiplegenomes (TheMEMOLab/SalmonMicrobialGenomeAtlas_SMGA), a genome-scale metabolic model of Flavobacterium sp. S1. It holds 9 reactions and 6 genes.
The model file names no subsystems; reactions are grouped by the subsystem or pathway that their identifiers have in BiGG, VMH, KEGG or MetaCyc, so a group may be only a fragment of its pathway.

- 3 H2O + GTP => 3 H+ + Diphosphate + Formate + 2 5 Diamino 6 hydroxy 4 5 phosphoribosylamino pyrimidine in the cytosol. GTP 7 8 8 9 dihydrolase diphosphate forming (EC 3.5.4.25), encoded by Flavobacterium_sp._S1_bc01__testmultiplegenomes.RAST.CDS.2921.
- H2O + H+ + 2 5 Diamino 6 hydroxy 4 5 phosphoribosylamino pyrimidine => Ammonium + 5-Amino-6-(5'-phosphoribosylamino)uracil in the cytosol. 2 5 Diamino 6 hydroxy 4 5 phosphoribosylamino pyrimidine 2 aminohydrolase (EC 3.5.4.26), encoded by Flavobacterium_sp._S1_bc01__testmultiplegenomes.RAST.CDS.2290.
- Nicotinamide adenine dinucleotide phosphate + 5-Amino-6-(5'-phosphoribitylamino)uracil <=> H+ + Nicotinamide adenine dinucleotide phosphate - reduced + 5-Amino-6-(5'-phosphoribosylamino)uracil in the cytosol. 5 amino 6 5 phosphoribitylaminouracil NADP plus 1 oxidoreductase (EC 1.1.1.193), encoded by Flavobacterium_sp._S1_bc01__testmultiplegenomes.RAST.CDS.2290.
- D-Ribulose 5-phosphate => H+ + Formate + 3,4-dihydroxy-2-butanone 4-phosphate in the cytosol. D ribulose 5 phosphate formate lyase L 3 4 dihydroxybutan 2 one 4 phosphate forming (EC 4.1.99.12), encoded by Flavobacterium_sp._S1_bc01__testmultiplegenomes.RAST.CDS.2921 or Flavobacterium_sp._S1_bc01__testmultiplegenomes.RAST.CDS.3381.
- 4-(1-D-Ribitylamino)-5-aminouracil + 3,4-dihydroxy-2-butanone 4-phosphate => 2 H2O + H+ + Phosphate + 6,7-Dimethyl-8-(1-D-ribityl)lumazine in the cytosol. 5 amino 6 D ribitylaminouracil butanedionetransferase (EC 2.5.1.78), encoded by Flavobacterium_sp._S1_bc01__testmultiplegenomes.RAST.CDS.629.
- H+ + 2 6,7-Dimethyl-8-(1-D-ribityl)lumazine => Riboflavin + 4-(1-D-Ribitylamino)-5-aminouracil in the cytosol. 6 7 Dimethyl 8 1 D ribityllumazine 6 7 dimethyl 8 1 D ribityllumazine 2 3 butanediyltransferase (EC 2.5.1.9), encoded by Flavobacterium_sp._S1_bc01__testmultiplegenomes.RAST.CDS.1738.
- ATP + Riboflavin <=> H+ + ADP + FMN in the cytosol. ATP riboflavin 5 phosphotransferase (EC 2.7.1.26), encoded by Flavobacterium_sp._S1_bc01__testmultiplegenomes.RAST.CDS.1280.
- ATP + FMN => Diphosphate + Flavin adenine dinucleotide oxidized in the cytosol. ATP FMN adenylyltransferase (EC 2.7.7.2), encoded by Flavobacterium_sp._S1_bc01__testmultiplegenomes.RAST.CDS.1280.
- H2O + H+ + 2,5-diamino-6-ribitylamino-4(3H)-pyrimidinone 5'-phosphate => Ammonium + 5-Amino-6-(5'-phosphoribitylamino)uracil in the cytosol. 2 5 diamino 6 ribitylamino 43H pyrimidinone 5 phosphate deaminase (EC 3.5.4.-), encoded by Flavobacterium_sp._S1_bc01__testmultiplegenomes.RAST.CDS.2290.

Genes: Flavobacterium_sp._S1_bc01__testmultiplegenomes.RAST.CDS.1738, Flavobacterium_sp._S1_bc01__testmultiplegenomes.RAST.CDS.1280, Flavobacterium_sp._S1_bc01__testmultiplegenomes.RAST.CDS.2921, Flavobacterium_sp._S1_bc01__testmultiplegenomes.RAST.CDS.2290, Flavobacterium_sp._S1_bc01__testmultiplegenomes.RAST.CDS.629, Flavobacterium_sp._S1_bc01__testmultiplegenomes.RAST.CDS.3381